# Exopolysaccharide biosynthesis - Stenotrophomonas indicatrix
KEGG pathway sinc00543
Organism: Stenotrophomonas indicatrix (Prokaryotes > Bacteria > other Gammaproteobacteria > Stenotrophomonas)
The steps and any description are KEGG's general ones. This genome's genes are matched to them by orthology.
Class: Metabolism > Glycan biosynthesis and metabolism

[Genes]
pgaC (DAIF1_28220): poly-beta-1,6-N-acetyl-D-glucosamine synthase [K11936; EC 2.4.1.-]
DAIF1_28230: PgaD-like protein [K11937]
